Organism: Quercus lobata
Source: ValleyoakCyc enzyme list, placed on PMN pathways by enzyme name (computationally predicted pathway/genome database)

Steps:
1. glycerone phosphate + NAD(P)H + H+ => sn-glycerol 3-phosphate + NAD(P)+ (EC 1.1.1.94)
   no enzyme is linked to this step in the database
2. an acyl-[acyl-carrier protein] + sn-glycerol 3-phosphate => a 2-lysophosphatidate + a soluble [acyl-carrier protein] (EC 2.3.1.15)
   enzyme: acyl-acp:sn-glycerol-3-phosphate 1-O-acyltransferase, encoded by QL03P066609, QL03P066631, QL05P089373, QL08P044229, QL08P060607, QL10P000641, QL11P054430, QL11P054583, QL12P001672, QL03P015411, QL12P035620
3. a 2-lysophosphatidate + an acyl-[acyl-carrier protein] => a phosphatidate + a soluble [acyl-carrier protein] (EC 2.3.1.51)
   no enzyme is linked to this step in the database
4. CTP + a phosphatidate + H+ => a CDP-diacylglycerol + diphosphate (EC 2.7.7.41)
   enzyme: CTP:phosphatidate cytidyltransferase, encoded by QL04P038735, QL09P006343, QL11P012010
5. a CDP-diacylglycerol + sn-glycerol 3-phosphate => CMP + a phosphatidylglycerophosphate + H+ (EC 2.7.8.5)
   enzyme: phosphatidylglycerophosphate synthase, encoded by QL08P057366
6. a phosphatidylglycerophosphate + H2O => a phosphatidylglycerol + phosphate (EC 3.1.3.27)
   enzyme: phosphatidylglycerophosphatase, encoded by QL08P044016

Genes (16): QL03P066609, QL03P066631, QL05P089373, GPAT1, QL08P060607, QL10P000641, QL11P054430, QL11P054583, QL12P001672, QL03P015411, QL12P035620, QL04P038735, QL09P006343, QL11P012010, PGPS2, QL08P044016

Pathway name: phosphatidylglycerol biosynthesis I (plastidic)

Identifier: PWY4FS-7
Pathway class: Phosphatidylglycerol Biosynthesis
Sub-pathways: CDP-diacylglycerol biosynthesis II
Evidence in the reference record: computational

Summary (from the reference record of this pathway):
This pathway occurs in the plastid. Plastid envelop and thylakoid membranes are predominated by glycolipids. Phosphatidylglycerol is the the only phospholipid found in chloroplast thylakoids, and is critical for the structural and functional integrity of the thylakoid membranes. In this pathway, phosphatidylglycerol is assembled de novo from the newly synthesized fatty acids (acyl-ACPs) within the plastid. It is also referred as the prokaryotic pathway. In Arabidopsis, this pathway accounts for about 85% of phosphatidylglycerol in the plastid.
